Alanine and aspartate metabolism in Corynebacterium casei LMG S 19264
Subsystem of AGORA2 Corynebacterium casei LMG S 19264, a genome-scale metabolic model of Corynebacterium casei LMG S 19264, version 2.01. It holds 8 reactions and 7 genes.

1. Alanine Racemase (ALAR), EC 5.1.1.1
   L-alanine <=> D-alanine  (cytosol)
   Genes: CCASEI_RS03070
   Rhea 20252; KEGG R00401; MetaNetX MNXR95693

2. D-alanine--D-alanine ligase (EC 6.3.2.4) (ALAALA)
   2 D-alanine + ATP => ADP + D-Alanyl-D-alanine + H+ + phosphate  (cytosol)
   MetaNetX MNXR614

3. D-Amino acid dehydrogenase (DAAD), EC 1.4.99.1
   D-alanine + FAD + H2O => FADH2 + Ammonium + Pyruvate  (cytosol)
   Genes: CCASEI_RS03620
   MetaNetX MNXR82105

4. L-Asparagine Amidohydrolase / Cyanoamino Acid Metabolism / Nitrogen Metabolism Ec:3.5.1.1 Ec:3.5.1.38 (r0127)
   L-asparagine + H2O => L-aspartate + Ammonium  (cytosol)
   Genes: CCASEI_RS05560
   MetaNetX MNXR81754

5. Argininosuccinate Synthase (ARGSS), EC 6.3.4.5
   L-aspartate + ATP + L-citrulline => AMP + N(omega)-(L-Arginino)succinate + H+ + Diphosphate  (cytosol)
   Genes: CCASEI_RS07775
   Rhea 10935; KEGG R01954; MetaNetX MNXR95949

6. Argininosuccinate Lyase (ARGSL), EC 4.3.2.1
   N(omega)-(L-Arginino)succinate <=> L-arginine + Fumarate  (cytosol)
   Genes: CCASEI_RS07770
   Rhea 24023; KEGG R01086; MetaNetX MNXR95948

7. L-aspartase (ASPT), EC 4.3.1.1
   L-aspartate => Fumarate + Ammonium  (cytosol)
   Genes: CCASEI_RS07225
   Rhea 16604; KEGG R00490; MetaNetX MNXR96099

8. Aspartate Transaminase (ASPTA), EC 2.6.1.1
   2-Oxoglutarate + L-aspartate <=> L-glutamate + Oxaloacetate  (cytosol)
   Genes: CCASEI_RS04035
   Rhea 21827; KEGG R00355; MetaNetX MNXR96079